Organism: Olea europaea
Source: MapMan bin assignment (PLAZA 5.0)

Genes assigned to this bin (1):
- Oeu058679.1

MapMan bin: Cell wall organisation > lignin > monolignol biosynthesis > p-coumaroyl shikimate/quinate 3'-hydroxylase (C3'H)
Identifier: 21.6.1.2
Parent bin: Cell wall organisation > lignin > monolignol biosynthesis
